Selenocysteinyl-tRNA(Sec) biosynthesis in Pacificibacter maritimus

Class: Aminoacyl-tRNA biosynthesis. Proteins placed by automatic annotation (unreviewed entries).

Sub-pathway: L-seryl-tRNA(Sec) from L-serine and tRNA(Sec)
Step 1 of 1: serine--tRNA ligase (EC 6.1.1.11). Genes: serS (EDD53_0333, A0A3N4UUQ2)
  tRNA(Ser) + L-serine + ATP = L-seryl-tRNA(Ser) + AMP + diphosphate + H(+) [RHEA:12292]
  tRNA(Sec) + L-serine + ATP = L-seryl-tRNA(Sec) + AMP + diphosphate + H(+) [RHEA:42580]
